A KEGG organism pathway
Organism: Corvus brachyrhynchos (American crow) (Eukaryotes > Animals > Birds > Passeriformes)
Derived from the reference map by orthology, which does not show that the pathway is active here.

Reaction sequence 1:
Step 1: L-Methionine => S-Adenosyl-L-methionine. Orthophosphate + Diphosphate + S-Adenosyl-L-methionine <=> ATP + L-Methionine + H2O (R00177, EC 2.5.1.6). Catalysed by S-adenosylmethionine synthetase: MAT2A (103622637), MAT1A (103623684), MAT2B (103624875).
Step 2: S-Adenosyl-L-methionine => S-Adenosyl-L-homocysteine. S-Adenosyl-L-methionine + DNA cytosine <=> S-Adenosyl-L-homocysteine + 5-Methylcytosine in DNA (R04858, EC 2.1.1.37). Catalysed by DNA (cytosine-5)-methyltransferase 1: 103613762; DNA (cytosine-5)-methyltransferase 3: DNMT3A (103623603); DNA (cytosine-5)-methyltransferase 3B: DNMT3B (103615975).
Step 3: S-Adenosyl-L-homocysteine => L-Homocysteine. S-Adenosyl-L-homocysteine + H2O <=> Adenosine + L-Homocysteine (R00192, EC 3.13.2.1). Catalysed by adenosylhomocysteinase: AHCYL2 (103611362), AHCY (103619006), AHCYL1 (103619465).
Step 4: L-Serine + L-Homocysteine => L-Cystathionine. L-Serine + L-Homocysteine <=> L-Cystathionine + H2O (R01290, EC 4.2.1.22). Catalysed by cystathionine beta-synthase: 103614844, 103614914.

Reaction sequence 2 (genes listed for only part of it):
Step 1: L-Methionine => S-Adenosyl-L-methionine. Reaction R00177 (MAT2A, MAT1A, MAT2B), as in step 1 of reaction sequence 1.
Step 2: S-Adenosyl-L-methionine => S-Adenosylmethioninamine. S-Adenosyl-L-methionine + H+ <=> S-Adenosylmethioninamine + CO2 (R00178, EC 4.1.1.50). Catalysed by S-adenosylmethionine decarboxylase: AMD1 (103619264).
Step 3: S-Adenosylmethioninamine => 5'-Methylthioadenosine. S-Adenosylmethioninamine + Putrescine <=> 5'-Methylthioadenosine + Spermidine (R01920, EC 2.5.1.16). Catalysed by spermidine synthase: SRM (103620399).
Step 4: 5'-Methylthioadenosine => 5-Methylthio-D-ribose. Reaction R01401. No gene is listed for this step.
Step 5: 5-Methylthio-D-ribose => S-Methyl-5-thio-D-ribose 1-phosphate. Reaction R04143. No gene is listed for this step.
- Alternative to steps 4-5: 5'-Methylthioadenosine => S-Methyl-5-thio-D-ribose 1-phosphate. 5'-Methylthioadenosine + Orthophosphate <=> Adenine + S-Methyl-5-thio-D-ribose 1-phosphate (R01402, EC 2.4.2.28). Catalysed by 5'-methylthioadenosine phosphorylase: MTAP (103616376); purine-nucleoside/S-methyl-5'-thioadenosine phosphorylase / adenosine deaminase: LACC1 (103615142).
Step 6: S-Methyl-5-thio-D-ribose 1-phosphate => S-Methyl-5-thio-D-ribulose 1-phosphate. Reaction R04420. No gene is listed for this step.
Step 7: S-Methyl-5-thio-D-ribulose 1-phosphate => 2,3-Diketo-5-methylthiopentyl-1-phosphate. S-Methyl-5-thio-D-ribulose 1-phosphate <=> 2,3-Diketo-5-methylthiopentyl-1-phosphate + H2O (R07392, EC 4.2.1.109). Catalysed by methylthioribulose-1-phosphate dehydratase: APIP (103620907).
Step 8: 2,3-Diketo-5-methylthiopentyl-1-phosphate => 2-Hydroxy-3-keto-5-methylthiopentenyl-1-phosphate. Reaction R07393. No gene is listed for this step.
Step 9: 2-Hydroxy-3-keto-5-methylthiopentenyl-1-phosphate => 1,2-Dihydroxy-5-(methylthio)pent-1-en-3-one. Reaction R07394. No gene is listed for this step.
- Alternative to steps 8-9: 2,3-Diketo-5-methylthiopentyl-1-phosphate => 1,2-Dihydroxy-5-(methylthio)pent-1-en-3-one. 2,3-Diketo-5-methylthiopentyl-1-phosphate + H2O <=> 1,2-Dihydroxy-5-(methylthio)pent-1-en-3-one + Orthophosphate (R07395, EC 3.1.3.77). Catalysed by enolase-phosphatase E1: ENOPH1 (103622415).
Step 10: 1,2-Dihydroxy-5-(methylthio)pent-1-en-3-one => 4-Methylthio-2-oxobutanoic acid. 1,2-Dihydroxy-5-(methylthio)pent-1-en-3-one + Oxygen <=> 4-Methylthio-2-oxobutanoic acid + Formate (R07364, EC 1.13.11.54). Catalysed by 1,2-dihydroxy-3-keto-5-methylthiopentene dioxygenase: ADI1 (103622840).
Step 11: 4-Methylthio-2-oxobutanoic acid => L-Methionine. 4-Methylthio-2-oxobutanoic acid + L-Glutamate <=> L-Methionine + 2-Oxoglutarate (R07396, EC 2.6.1.5). Catalysed by tyrosine aminotransferase: TAT (103620543).

Further reactions:
- L-Cystathionine => L-Homocysteine. L-Cystathionine + H2O <=> L-Homocysteine + Ammonia + Pyruvate (R01286, EC 4.4.1.13). Catalysed by kynurenine---oxoglutarate transaminase / cysteine-S-conjugate beta-lyase / glutamine---phenylpyruvate transaminase: KYAT3 (103612609), KYAT1 (103623176).
- L-Homocysteine => L-Methionine. 5-Methyltetrahydrofolate + L-Homocysteine <=> Tetrahydrofolate + L-Methionine (R00946, EC 2.1.1.13). Catalysed by 5-methyltetrahydrofolate--homocysteine methyltransferase: MTR (103624148).
- L-Cystathionine <=> L-Cysteine. L-Cystathionine + H2O <=> L-Cysteine + Ammonia + 2-Oxobutanoate (R01001, EC 4.4.1.1). Catalysed by cystathionine gamma-lyase: 103621160, 103621814, 103621866.
- 4-Methylthio-2-oxobutanoic acid => L-Methionine. L-Methionine + H2O + Oxygen <=> 4-Methylthio-2-oxobutanoic acid + Ammonia + Hydrogen peroxide (R00648, EC 1.4.3.2). Catalysed by L-amino-acid oxidase: IL4I1 (103614653).
- S-Adenosyl-L-methionine => S-Adenosyl-L-homocysteine. S-Adenosyl-L-methionine + Glycine <=> S-Adenosyl-L-homocysteine + Sarcosine (R00367, EC 2.1.1.20). Catalysed by glycine N-methyltransferase: 103617483.
- S-Adenosylmethioninamine => 5'-Methylthioadenosine. S-Adenosylmethioninamine + Spermidine <=> 5'-Methylthioadenosine + Spermine (R02869, EC 2.5.1.22). Catalysed by spermine synthase: SMS (103611689).
- 1,2-Dihydroxy-5-(methylthio)pent-1-en-3-one => 3-(Methylthio)propanoate. 1,2-Dihydroxy-5-(methylthio)pent-1-en-3-one + Oxygen <=> 3-(Methylthio)propanoate + Formate + CO (R07363, EC 1.13.11.53). Catalysed by 1,2-dihydroxy-3-keto-5-methylthiopentene dioxygenase: ADI1.
- L-Homocysteine => L-Methionine. Betaine + L-Homocysteine <=> N,N-Dimethylglycine + L-Methionine (R02821, EC 2.1.1.5). Catalysed by betaine-homocysteine S-methyltransferase: 103622046.
- 2-Oxobutanoate <=> (S)-2-Aminobutanoate. (S)-2-Aminobutanoate + 2-Oxoglutarate <=> 2-Oxobutanoate + L-Glutamate (R10991, EC 2.6.1.42). Catalysed by branched-chain amino acid aminotransferase: BCAT1 (103617304).
- (S)-2-Aminobutanoate => gamma-L-Glutamyl-L-2-aminobutyrate. ATP + L-Glutamate + (S)-2-Aminobutanoate <=> ADP + Orthophosphate + gamma-L-Glutamyl-L-2-aminobutyrate (R10993, EC 6.3.2.2). Catalysed by glutamate---cysteine ligase catalytic subunit: GCLC (103619150); glutamate---cysteine ligase regulatory subunit: GCLM (103612776).
- gamma-L-Glutamyl-L-2-aminobutyrate => Ophthalmate. ATP + gamma-L-Glutamyl-L-2-aminobutyrate + Glycine <=> ADP + Orthophosphate + Ophthalmate (R10994, EC 6.3.2.3). Catalysed by glutathione synthase: GSS (103616235).
- 2-Oxobutanoate <=> (S)-2-Aminobutanoate. L-Alanine + 2-Oxobutanoate <=> Pyruvate + (S)-2-Aminobutanoate (R10992, EC 2.6.1.44). Catalysed by alanine-glyoxylate transaminase / (R)-3-amino-2-methylpropionate-pyruvate transaminase: AGXT2 (103612921).
- L-Cysteine <=> Pyruvate. L-Cysteine + H2O <=> Hydrogen sulfide + Pyruvate + Ammonia (R00782, EC 4.4.1.1, 4.4.1.13). Catalysed by kynurenine---oxoglutarate transaminase / cysteine-S-conjugate beta-lyase / glutamine---phenylpyruvate transaminase: KYAT3, KYAT1; cystathionine gamma-lyase: 103621160, 103621814, 103621866.
- L-Cysteine => 3-Sulfino-L-alanine. L-Cysteine + Oxygen <=> 3-Sulfino-L-alanine (R00893, EC 1.13.11.20). Catalysed by cysteine dioxygenase: CDO1 (103613685).
- 3-Sulfino-L-alanine => 3-Sulfinylpyruvate. 3-Sulfino-L-alanine + 2-Oxoglutarate <=> 3-Sulfinylpyruvate + L-Glutamate (R02619, EC 2.6.1.1). Catalysed by aspartate aminotransferase, cytoplasmic: GOT1 (103624633); aspartate aminotransferase, mitochondrial: GOT2 (103620153).
- Mercaptopyruvate => 3-Mercaptolactate. 3-Mercaptolactate + NAD+ <=> Mercaptopyruvate + NADH + H+ (R03104, EC 1.1.1.27). Catalysed by L-lactate dehydrogenase: LDHB (103623367), 103624920.
- Mercaptopyruvate => Pyruvate. Mercaptopyruvate + Thioredoxin <=> Hydrogen sulfide + Pyruvate + Thioredoxin disulfide (R03105, EC 2.8.1.2). Catalysed by thiosulfate/3-mercaptopyruvate sulfurtransferase: MPST (103618063).
- L-Cysteine <=> Mercaptopyruvate. L-Cysteine + 2-Oxoglutarate <=> Mercaptopyruvate + Glutamate (R00896, EC 2.6.1.1). Catalysed by aspartate aminotransferase, cytoplasmic: GOT1; aspartate aminotransferase, mitochondrial: GOT2.
- L-Cysteate <=> 3-Sulfopyruvate. L-Cysteate + 2-Oxoglutarate <=> 3-Sulfopyruvate + L-Glutamate (R02433, EC 2.6.1.1). Catalysed by aspartate aminotransferase, cytoplasmic: GOT1; aspartate aminotransferase, mitochondrial: GOT2.
- L-Cystine => Thiocysteine. L-Cystine + H2O <=> Pyruvate + Ammonia + Thiocysteine (R02408, EC 4.4.1.1, 4.4.1.13). Catalysed by kynurenine---oxoglutarate transaminase / cysteine-S-conjugate beta-lyase / glutamine---phenylpyruvate transaminase: KYAT3, KYAT1; cystathionine gamma-lyase: 103621160, 103621814, 103621866.
- L-Serine => Dehydroalanine. L-Serine <=> Dehydroalanine + H2O (R00590, EC 4.3.1.17). Catalysed by L-serine/L-threonine ammonia-lyase: SDSL (103623786).
- O-Phospho-L-serine <=> 3-Phosphonooxypyruvate. O-Phospho-L-serine + 2-Oxoglutarate <=> 3-Phosphonooxypyruvate + L-Glutamate (R04173, EC 2.6.1.52). Catalysed by phosphoserine aminotransferase: PSAT1 (103616466).
- 3-Phosphonooxypyruvate <=> 3-Phospho-D-glycerate. 3-Phospho-D-glycerate + NAD+ <=> 3-Phosphonooxypyruvate + NADH + H+ (R01513, EC 1.1.1.95). Catalysed by D-3-phosphoglycerate dehydrogenase / 2-oxoglutarate reductase: PHGDH (103612724).
- (2R)-3-Sulfolactate <=> 3-Sulfopyruvate. (2R)-3-Sulfolactate + NAD+ <=> 3-Sulfopyruvate + NADH + H+ (R07136, EC 1.1.1.37). Catalysed by malate dehydrogenase: MDH1 (103625011); malate dehydrogenase: MDH2 (103621539).

Name of this pathway: Cysteine and methionine metabolism - Corvus brachyrhynchos (American crow)
KEGG pathway cbrc00270
Class: Metabolism > Amino acid metabolism

Cysteine and methionine are sulfur-containing amino acids. Cysteine is synthesized from serine through different pathways in different organism groups. In bacteria and plants, cysteine is converted from serine (via acetylserine) by transfer of hydrogen sulfide. In animals, methionine-derived homocysteine is used as sulfur source and its condensation product with serine (cystathionine) is converted to cysteine. Cysteine is metabolized to pyruvate in multiple routes. Methionine is an essential amino acid, which animals cannot synthesize. In bacteria and plants, methionine is synthesized from aspartate. S-Adenosylmethionine (SAM), synthesized from methionine and ATP, is a methyl group donor in many important transfer reactions including DNA methylation for regulation of gene expression. SAM may also be used to regenerate methionine in the methionine salvage pathway.

Modules complete in this genome:
- Methionine degradation (M00035)
- Cysteine biosynthesis, homocysteine + serine => cysteine (M00338)
